Pathway: Histidine metabolism - Rufibacter tibetensis
KEGG pathway rti00340
Organism: Rufibacter tibetensis (Prokaryotes > Bacteria > Bacteroidota > Rufibacter)
Projected from a reference pathway through KEGG orthologs, so not all of it need apply to this organism.
Class: Metabolism > Amino acid metabolism

[Histidine biosynthesis, PRPP => histidine (module M00026, complete in this genome)]
1) 5-Phospho-alpha-D-ribose 1-diphosphate <=> 1-(5-Phospho-D-ribosyl)-ATP. 1-(5-Phospho-D-ribosyl)-ATP + Diphosphate <=> ATP + 5-Phospho-alpha-D-ribose 1-diphosphate (R01071, EC 2.4.2.17). Catalysed by ATP phosphoribosyltransferase: DC20_18615.
2) 1-(5-Phospho-D-ribosyl)-ATP => Phosphoribosyl-AMP. 1-(5-Phospho-D-ribosyl)-ATP + H2O <=> Phosphoribosyl-AMP + Diphosphate (R04035, EC 3.6.1.31). Catalysed by phosphoribosyl-AMP cyclohydrolase / phosphoribosyl-ATP pyrophosphohydrolase: DC20_18580.
3) Phosphoribosyl-AMP => 5-(5-Phospho-D-ribosylaminoformimino)-1-(5-phosphoribosyl)-imidazole-4-carboxamide. Phosphoribosyl-AMP + H2O <=> 5-(5-Phospho-D-ribosylaminoformimino)-1-(5-phosphoribosyl)-imidazole-4-carboxamide (R04037, EC 3.5.4.19). Catalysed by phosphoribosyl-AMP cyclohydrolase / phosphoribosyl-ATP pyrophosphohydrolase: DC20_18580.
4) 5-(5-Phospho-D-ribosylaminoformimino)-1-(5-phosphoribosyl)-imidazole-4-carboxamide <=> N-(5'-Phospho-D-1'-ribulosylformimino)-5-amino-1-(5''-phospho-D-ribosyl)-4-imidazolecarboxamide (R04640, EC 5.3.1.16). Catalysed by phosphoribosylformimino-5-aminoimidazole carboxamide ribotide isomerase: DC20_18590.
5) N-(5'-Phospho-D-1'-ribulosylformimino)-5-amino-1-(5''-phospho-D-ribosyl)-4-imidazolecarboxamide => D-erythro-1-(Imidazol-4-yl)glycerol 3-phosphate. N-(5'-Phospho-D-1'-ribulosylformimino)-5-amino-1-(5''-phospho-D-ribosyl)-4-imidazolecarboxamide + L-Glutamine <=> D-erythro-1-(Imidazol-4-yl)glycerol 3-phosphate + 1-(5'-Phosphoribosyl)-5-amino-4-imidazolecarboxamide + L-Glutamate (R04558, EC 4.3.2.10). Catalysed by imidazole glycerol-phosphate synthase subunit HisF: DC20_18585; imidazole glycerol-phosphate synthase subunit HisH: hisH (DC20_18595).
6) D-erythro-1-(Imidazol-4-yl)glycerol 3-phosphate => 3-(Imidazol-4-yl)-2-oxopropyl phosphate. D-erythro-1-(Imidazol-4-yl)glycerol 3-phosphate <=> 3-(Imidazol-4-yl)-2-oxopropyl phosphate + H2O (R03457, EC 4.2.1.19). Catalysed by imidazoleglycerol-phosphate dehydratase / histidinol-phosphatase: DC20_18600.
7) 3-(Imidazol-4-yl)-2-oxopropyl phosphate <=> L-Histidinol phosphate. L-Histidinol phosphate + 2-Oxoglutarate <=> 3-(Imidazol-4-yl)-2-oxopropyl phosphate + L-Glutamate (R03243, EC 2.6.1.9). Catalysed by histidinol-phosphate aminotransferase: DC20_18605.
8) L-Histidinol phosphate => L-Histidinol. L-Histidinol phosphate + H2O <=> L-Histidinol + Orthophosphate (R03013, EC 3.1.3.15). Catalysed by imidazoleglycerol-phosphate dehydratase / histidinol-phosphatase: DC20_18600.
9) L-Histidinol => L-Histidinal. L-Histidinol + NAD+ <=> L-Histidinal + NADH + H+ (R03012, EC 1.1.1.23). Catalysed by histidinol dehydrogenase: DC20_18610.
10) L-Histidinal => L-Histidine. L-Histidinal + H2O + NAD+ <=> L-Histidine + NADH + H+ (R01163, EC 1.1.1.23). Catalysed by histidinol dehydrogenase: DC20_18610.

[Histidine degradation, histidine => N-formiminoglutamate => glutamate (module M00045, complete in this genome)]
1) L-Histidine => Urocanate. L-Histidine <=> Urocanate + Ammonia (R01168, EC 4.3.1.3). Catalysed by histidine ammonia-lyase: DC20_16740.
2) Urocanate => 4-Imidazolone-5-propanoate. 4-Imidazolone-5-propanoate <=> Urocanate + H2O (R02914, EC 4.2.1.49). Catalysed by urocanate hydratase: DC20_15205.
3) 4-Imidazolone-5-propanoate => N-Formimino-L-glutamate. 4-Imidazolone-5-propanoate + H2O <=> N-Formimino-L-glutamate (R02288, EC 3.5.2.7). Catalysed by imidazolonepropionase: DC20_15210.
4) N-Formimino-L-glutamate => N-Formyl-L-glutamate. Reaction R02286. No gene is listed for this step.
5) N-Formyl-L-glutamate => L-Glutamate. Reaction R00525. No gene is listed for this step.
* Alternative to steps 4-5: N-Formimino-L-glutamate => L-Glutamate. N-Formimino-L-glutamate + H2O <=> L-Glutamate + Formamide (R02285, EC 3.5.3.8). Catalysed by formiminoglutamase: DC20_15220.

[Further reactions]
* L-Histidine => Hercynine. L-Histidine + 3 S-Adenosyl-L-methionine + H+ <=> Hercynine + 3 S-Adenosyl-L-homocysteine (R01169, EC 2.1.1.44). Catalysed by L-histidine Nalpha-methyltransferase: DC20_20060.
* Imidazole-4-acetaldehyde => Imidazole-4-acetate. Imidazole-4-acetaldehyde + NAD+ + H2O <=> Imidazole-4-acetate + NADH + H+ (R04065, EC 1.2.1.3). Catalysed by aldehyde dehydrogenase (NAD+): DC20_10935.
* N-Methylhistamine => Methylimidazole acetaldehyde. N-Methylhistamine + H2O + Oxygen <=> Methylimidazole acetaldehyde + Ammonia + Hydrogen peroxide (R04674, EC 1.4.3.4). Catalysed by monoamine oxidase: DC20_02330.

[Modules complete in this genome]
* Histidine biosynthesis, PRPP => histidine (M00026)
* Histidine degradation, histidine => N-formiminoglutamate => glutamate (M00045)
